A KEGG organism pathway
Organism: Citrifermentans bremense (Prokaryotes > Bacteria > Thermodesulfobacteriota > Citrifermentans)
Projected from a reference pathway through KEGG orthologs, so not all of it need apply to this organism.

## Reactions
D-Glucose 1-phosphate => dTDP-glucose. dTTP + D-Glucose 1-phosphate <=> Diphosphate + dTDP-glucose (R02328, EC 2.7.7.24). Catalysed by glucose-1-phosphate thymidylyltransferase: rmlA (GEOBRER4_23110).
dTDP-glucose => dTDP-4-oxo-6-deoxy-D-glucose. dTDP-glucose <=> dTDP-4-oxo-6-deoxy-D-glucose + H2O (R06513, EC 4.2.1.46). Catalysed by dTDP-glucose 4,6-dehydratase: rmlB (GEOBRER4_08630).

The pathway described above: Acarbose and validamycin biosynthesis - Citrifermentans bremense
KEGG pathway gbn00525
Class: Metabolism > Biosynthesis of other secondary metabolites
